MapMan bin: Cell wall organisation > pectin > modification and degradation > polygalacturonase activities > polygalacturonase (PGX1)
Species: Miscanthus sinensis
Database: MapMan bin assignment (PLAZA 5.0)
Identifier: 21.3.5.1.3
Parent bin: Cell wall organisation > pectin > modification and degradation > polygalacturonase activities

Genes assigned to this bin (6):
- MisinT208200
- Misin17G253900
- Misin06G162300
- Misin05G169600
- Misin06G211400
- Misin16G246700
